One subsystem of EMBL GEMs Flavobacterium succinicans LMG 10402, a genome-scale metabolic model of Flavobacterium succinicans LMG 10402: 4 reactions and 3 genes.
The model file names no subsystems; reactions are grouped by the subsystem or pathway that their identifiers have in BiGG, VMH, KEGG or MetaCyc, so a group may be only a fragment of its pathway.

1. DCMP deaminase, EC 3.5.4.12
   DCMP + H+ + H2O <-> DUMP + Ammonium  (cytosol)
   Genes: WP_024981917.1

2. ITP:cytidine 5'-phosphotransferase, EC 2.7.1.48
   Cytidine + ITP -> CMP + H+ + IDP  (cytosol)
   Genes: WP_024982350.1

3. Pyruvate kinase(5), EC 2.7.1.40
   H+ + IDP + Phosphoenolpyruvate -> ITP + Pyruvate  (cytosol)
   Genes: WP_024979946.1

4. Uridine kinase (ITP:Uridine), EC 2.7.1.48
   ITP + Uridine -> H+ + IDP + UMP  (cytosol)
   Genes: WP_024982350.1

Subsystem: Pyrimidine metabolism